Pyrimidine metabolism in Candidatus Blochmannia chromaiodes str. 640
Subsystem of Path2Models BMID000000142423, a genome-scale metabolic model of Candidatus Blochmannia chromaiodes str. 640. It holds 28 reactions and 28 genes.
The model assigns no subsystems; reactions are grouped by the KEGG pathway of their KEGG reaction, so a group may be only a fragment of its pathway. Arrows are two-way because the pipeline did not curate directions.

1. ATP:UMP phosphotransferase, EC 2.7.4.14, 2.7.4.22, 2.7.4.25, 2.7.4.4
   UDP + ADP <-> ATP + UMP(2-)  (intracellular)
   Genes: BCHRO640_288 or BCHRO640_403
   KEGG R00158

2. UMP:diphosphate phospho-alpha-D-ribosyltransferase, EC 2.4.2.9
   uracil + 5-phosphoribosyl diphosphate <-> diphosphate(3-) + UMP(2-)  (intracellular)
   Genes: BCHRO640_553
   KEGG R00966

3. UTP:RNA uridylyltransferase, EC 2.7.7.48, 2.7.7.52, 2.7.7.6
   diphosphate(3-) + A 3'-phosphopolynucleotide <-> UTP (3-) + A 3'-phosphopolynucleotide  (intracellular)
   Genes: BCHRO640_225 or BCHRO640_592 or BCHRO640_593 or BCHRO640_665
   KEGG R00443

4. polyribonucleotide:phosphate uridylyltransferase, EC 2.7.7.8
   UDP + A 3'-phosphopolynucleotide <-> A 3'-phosphopolynucleotide + phosphate  (intracellular)
   Genes: BCHRO640_113
   KEGG R00438

5. CTP:RNA cytidylyltransferase (DNA-directed), EC 2.7.7.48, 2.7.7.6
   A 3'-phosphopolynucleotide + CTP(3-) <-> diphosphate(3-) + A 3'-phosphopolynucleotide  (intracellular)
   Genes: BCHRO640_225 or BCHRO640_592 or BCHRO640_593 or BCHRO640_665
   KEGG R00442

6. polyribonucleotide:phosphate cytidylyltransferase, EC 2.7.7.8
   CDP + A 3'-phosphopolynucleotide <-> A 3'-phosphopolynucleotide + phosphate  (intracellular)
   Genes: BCHRO640_113
   KEGG R00440

7. Deoxycytidine triphosphate:DNA deoxynucleotidyltransferase (DNA-directed), EC 2.7.7.7
   diphosphate(3-) + DNA <-> dCTP(3-) + DNA  (intracellular)
   Genes: BCHRO640_015 or BCHRO640_034 or BCHRO640_115 or BCHRO640_235 or BCHRO640_302 or BCHRO640_318 or BCHRO640_328 or BCHRO640_423 or BCHRO640_668
   KEGG R00377

8. ATP:dCDP phosphotransferase, EC 2.7.4.6
   H(+) + ATP + dCDP <-> dCTP(3-) + ADP  (intracellular)
   Genes: BCHRO640_567
   KEGG R02326

9. deoxythymidine triphosphate:DNA deoxynucleotidyltransferase (DNA-directed), EC 2.7.7.7
   diphosphate(3-) + DNA <-> dTTP(3-) + DNA  (intracellular)
   Genes: BCHRO640_015 or BCHRO640_034 or BCHRO640_115 or BCHRO640_235 or BCHRO640_302 or BCHRO640_318 or BCHRO640_328 or BCHRO640_423 or BCHRO640_668
   KEGG R00378

10. ATP:dTDP phosphotransferase, EC 2.7.4.6
   H(+) + dTDP + ATP <-> dTTP(3-) + ADP  (intracellular)
   Genes: BCHRO640_567
   KEGG R02093

11. dUTP nucleotidohydrolase, EC 3.6.1.19, 3.6.1.23
   H2O + dUTP(3-) <-> H(+) + diphosphate(3-) + dUMP  (intracellular)
   Genes: BCHRO640_660
   KEGG R02100

12. ATP:dUMP phosphotransferase, EC 2.7.4.14, 2.7.4.22, 2.7.4.25, 2.7.4.4, 2.7.4.9, 2.7.4.-
   dUDP + ADP <-> dUMP + ATP  (intracellular)
   Genes: BCHRO640_424
   KEGG R02098

13. ATP:deoxyuridine 5'-phosphotransferase, EC 2.7.1.21, 2.7.1.76
   H(+) + dUMP + ADP <-> ATP + 2'-deoxyuridine  (intracellular)
   Genes: BCHRO640_459
   KEGG R02099

14. ATP:UDP phosphotransferase, EC 2.7.4.6
   H(+) + UDP + ATP <-> UTP (3-) + ADP  (intracellular)
   Genes: BCHRO640_567
   KEGG R00156

15. UTP:ammonia ligase (ADP-forming), EC 6.3.4.2
   2 H(+) + CTP(3-) + ADP + phosphate <-> UTP (3-) + NH4(+) + ATP  (intracellular)
   Genes: BCHRO640_162
   KEGG R00571

16. UTP:L-glutamine amido-ligase (ADP-forming), EC 6.3.4.2
   2 H(+) + CTP(3-) + ADP + L-glutamate + phosphate <-> UTP (3-) + H2O + ATP + L-glutamine zwitterion  (intracellular)
   Genes: BCHRO640_162
   KEGG R00573

17. hydrogen-carbonate:L-glutamine amido-ligase (ADP-forming, carbamate-phosphorylating), EC 6.3.5.5
   H2O + 2 ATP + L-glutamine zwitterion + bicarbonate <-> 2 H(+) + carbamoyl phosphate(2-) + 2 ADP + L-glutamate + phosphate  (intracellular)
   Genes: BCHRO640_127 or BCHRO640_128
   KEGG R00575

18. Uridine:phosphate alpha-D-ribosyltransferase, EC 2.4.2.2, 2.4.2.3
   uridine + phosphate <-> uracil + alpha-D-ribose 1-phosphate(2-)  (intracellular)
   Genes: BCHRO640_674
   KEGG R01876

19. ATP:CDP phosphotransferase, EC 2.7.4.3, 2.7.4.6
   H(+) + CDP + ATP <-> CTP(3-) + ADP  (intracellular)
   Genes: BCHRO640_567
   KEGG R00570

20. ATP:CMP phosphotransferase, EC 2.7.4.14, 2.7.4.25, 2.7.4.3
   CDP + ADP <-> ATP + CMP  (intracellular)
   Genes: BCHRO640_403
   KEGG R00512

21. ATP:dTMP phosphotransferase, EC 2.7.4.12, 2.7.4.9
   dTDP + ADP <-> dTMP + ATP  (intracellular)
   Genes: BCHRO640_424
   KEGG R02094

22. ATP:thymidine 5'-phosphotransferase, EC 2.7.1.21
   H(+) + dTMP + ADP <-> ATP + thymidine  (intracellular)
   Genes: BCHRO640_459
   KEGG R01567

23. 2'-Deoxyuridine 5'-diphosphate:oxidized-thioredoxin 2'-oxidoreductase, EC 1.17.4.1
   thioredoxin + UDP <-> thioredoxin disulfide + H2O + dUDP  (intracellular)
   Genes: BCHRO640_509 or BCHRO640_510
   KEGG R02018

24. ATP:dUDP phosphotransferase, EC 2.7.4.6
   H(+) + ATP + dUDP <-> dUTP(3-) + ADP  (intracellular)
   Genes: BCHRO640_567
   KEGG R02331

25. NADPH:oxidized-thioredoxin oxidoreductase, EC 1.6.4.5, 1.8.1.9
   H(+) + thioredoxin disulfide + NADPH <-> thioredoxin + NADP(+)  (intracellular)
   Genes: BCHRO640_409
   KEGG R02016

26. 2'-Deoxycytidine diphosphate:oxidized-thioredoxin 2'-oxidoreductase, EC 1.17.4.1
   thioredoxin + CDP <-> thioredoxin disulfide + H2O + dCDP  (intracellular)
   Genes: BCHRO640_509 or BCHRO640_510
   KEGG R02024

27. ATP:dCMP phosphotransferase, EC 2.7.4.14, 2.7.4.25, 2.7.4.-
   dCDP + ADP <-> dCMP(2-) + ATP  (intracellular)
   Genes: BCHRO640_403
   KEGG R01665

28. dCDP nucleotidohydrolase, EC 3.6.1.12, 3.6.1.15, 3.6.1.19, 3.6.1.6, 3.6.1.9
   H2O + dCDP <-> H(+) + dCMP(2-) + phosphate  (intracellular)
   Genes: BCHRO640_403
   KEGG R01667